Exchange/demand reaction in Eremococcus coleocola ACS 139 V Col8
Subsystem of AGORA2 Eremococcus coleocola ACS 139 V Col8, a genome-scale metabolic model of Eremococcus coleocola ACS 139 V Col8, version 2.01. It holds 122 reactions and 114 genes.

reaction | equation | compartment | EC | gene rule | PMID
Demand for ATP, Cytosolic | ATP + H2O -> ADP + H+ + phosphate | cytosol | - | - | -
DNA replication | -> DNA replication | cytosol | - | HMPREF9257_RS01270 and HMPREF9257_RS05495 and (HMPREF9257_RS01255 or HMPREF9257_RS02350) and HMPREF9257_RS00370 and (HMPREF9257_RS07965 or HMPREF9257_RS00910) and HMPREF9257_RS05250 and (HMPREF9257_RS00415 or HMPREF9257_RS06490) and unknown gene and (HMPREF9257_RS00265 or HMPREF9257_RS08835) and HMPREF9257_RS03805 and HMPREF9257_RS07960 and HMPREF9257_RS03800 and unknown gene and HMPREF9257_RS05490 and HMPREF9257_RS04310 and unknown gene and HMPREF9257_RS04150 and HMPREF9257_RS04260 and HMPREF9257_RS01275 and HMPREF9257_RS00335 and HMPREF9257_RS07705 and HMPREF9257_RS03835 and HMPREF9257_RS00375 | -
Protein biosynthesis | -> Protein biosynthesis | cytosol | - | HMPREF9257_RS02190 and HMPREF9257_RS02095 and (HMPREF9257_RS03565 or HMPREF9257_RS08875) and unknown gene and HMPREF9257_RS03600 and HMPREF9257_RS02315 and HMPREF9257_RS00740 and HMPREF9257_RS02100 and HMPREF9257_RS02135 and HMPREF9257_RS02165 and HMPREF9257_RS05245 and HMPREF9257_RS02105 and HMPREF9257_RS06165 and HMPREF9257_RS04635 and (HMPREF9257_RS02125 or HMPREF9257_RS07480) and HMPREF9257_RS07550 and HMPREF9257_RS04570 and HMPREF9257_RS02220 and HMPREF9257_RS02180 and HMPREF9257_RS02240 and HMPREF9257_RS01250 and HMPREF9257_RS04905 and HMPREF9257_RS02145 and HMPREF9257_RS03480 and HMPREF9257_RS00305 and HMPREF9257_RS02765 and HMPREF9257_RS05355 and HMPREF9257_RS02815 and HMPREF9257_RS02120 and HMPREF9257_RS03475 and HMPREF9257_RS03470 and HMPREF9257_RS02140 and HMPREF9257_RS01260 and HMPREF9257_RS04605 and HMPREF9257_RS02175 and HMPREF9257_RS07955 and HMPREF9257_RS02150 and HMPREF9257_RS00735 and HMPREF9257_RS04255 and HMPREF9257_RS04525 and HMPREF9257_RS01240 and HMPREF9257_RS02155 and HMPREF9257_RS04425 and HMPREF9257_RS02325 and HMPREF9257_RS05480 and HMPREF9257_RS03595 and HMPREF9257_RS05055 and HMPREF9257_RS04295 and HMPREF9257_RS02110 and HMPREF9257_RS04305 and HMPREF9257_RS06960 and HMPREF9257_RS05470 and HMPREF9257_RS02260 and HMPREF9257_RS02130 and HMPREF9257_RS02185 and HMPREF9257_RS02760 and HMPREF9257_RS04215 and HMPREF9257_RS05050 and HMPREF9257_RS02225 and HMPREF9257_RS01505 and HMPREF9257_RS02160 and HMPREF9257_RS00685 and HMPREF9257_RS05475 and HMPREF9257_RS02170 and HMPREF9257_RS06525 and HMPREF9257_RS02070 and HMPREF9257_RS02115 and HMPREF9257_RS04060 and HMPREF9257_RS06965 and HMPREF9257_RS00720 and HMPREF9257_RS02055 and HMPREF9257_RS04105 and HMPREF9257_RS00690 and HMPREF9257_RS02065 and HMPREF9257_RS04535 and HMPREF9257_RS02195 and HMPREF9257_RS02075 | -
RNA transcription | -> RNA transcription | cytosol | - | HMPREF9257_RS03425 and HMPREF9257_RS03420 and HMPREF9257_RS06480 and HMPREF9257_RS02060 and HMPREF9257_RS06180 and HMPREF9257_RS00320 and unknown gene and HMPREF9257_RS04155 and HMPREF9257_RS04090 and HMPREF9257_RS07385 and HMPREF9257_RS07950 and HMPREF9257_RS00260 and HMPREF9257_RS07390 | -
Boundary reactions, cytosol, leaves the system: 4-Hydroxy-benzyl alcohol; 5-deoxyribose; L-homocysteine; teichuronic acid (GlcA + GalNac, 45 repeating unit).
Boundary reactions, cytosol, both ways: 4,5-dihydroxy-2,3-pentanedione; Produced biomass; Peptidoglycan polymer (n-1 subunits).
Boundary reactions, extracellular space, both ways: meso-2,6-Diaminoheptanedioate; 4-hydroxybenzoate; Acetate; Acetoacetate; Acetaldehyde; N-acetyl-D-glucosamine; Adenosine; D-alanine; L-alanyl-L-aspartate; L-alanyl-L-glutamine; L-alanyl-L-glutamate; L-alanylglycine; L-alanyl-L-histidine; L-alanyl-L-leucine; L-alanyl-L-threonine; L-arabinose; Arbutin; L-arginine; L-asparagine; L-aspartate; Biotin; Butyrate; calcium(2+); Cadmium; cellobiose; L-cysteinylglycine; Choline; Choline sulfate; Chloride; Carbon dioxide; Co2+; L-Carnitine; chromate; Cu2+; Gemcitabine; 2,2-Difluorodeoxyuridine; Ethanol; Fe2+; Fe3+; Folate; Formate; D-Fructose; galactitol; D-Glucosamine; D-glucose; L-glutamine; L-glutamate; Glycyl-L-asparagine; Glycyl-L-aspartate; glycine betaine; Glycerol 3-phosphate; Gly-Cys; Glycyl-L-glutamine; Glycyl-L-glutamate; Glycylleucine; Glycyl-L-methionine; Glycylphenylalanine; Glycylproline; Glycyl-L-tyrosine; proton; Water; Hg2+; L-histidine; Hypoxanthine; L-isoleucine; potassium; D-lactate; L-lactate; L-leucine; L-lysine; Maltose; Maltohexaose; maltotriose; D-Mannose; D-Methionine; L-methionine; L-methionyl-L-alanine; L-methionine-R-sulfoxide; L-Methionine Sulfoxide; magnesium; Mn2+; D-Mannitol; Menaquinone 7; Nicotinate; Ammonium; O2; octadecanoate (n-C18:0); Ornithine; Lead; L-phenylalanine; Protoheme; hydrogenphosphate; (R)-Pantothenate; L-proline; Putrescine; Riboflavin; Salicin; D-glucitol; Siroheme; sulfate; Spermidine; Succinate; Sucrose; Thiamin; L-threonine; Trehalose; L-tryptophan; L-tyrosine; uracil; L-valine; Zinc.

Genes: HMPREF9257_RS01270, HMPREF9257_RS05495, HMPREF9257_RS01255, HMPREF9257_RS02350, HMPREF9257_RS00370, HMPREF9257_RS07965, HMPREF9257_RS00910, HMPREF9257_RS05250, HMPREF9257_RS00415, HMPREF9257_RS06490, HMPREF9257_RS00265, HMPREF9257_RS08835, HMPREF9257_RS03805, HMPREF9257_RS07960, HMPREF9257_RS03800, HMPREF9257_RS05490, HMPREF9257_RS04310, HMPREF9257_RS04150, HMPREF9257_RS04260, HMPREF9257_RS01275, HMPREF9257_RS00335, HMPREF9257_RS07705, HMPREF9257_RS03835, HMPREF9257_RS00375, HMPREF9257_RS02190, HMPREF9257_RS02095, HMPREF9257_RS03565, HMPREF9257_RS08875, HMPREF9257_RS03600, HMPREF9257_RS02315, HMPREF9257_RS00740, HMPREF9257_RS02100, HMPREF9257_RS02135, HMPREF9257_RS02165, HMPREF9257_RS05245, HMPREF9257_RS02105, HMPREF9257_RS06165, HMPREF9257_RS04635, HMPREF9257_RS02125, HMPREF9257_RS07480, HMPREF9257_RS07550, HMPREF9257_RS04570, HMPREF9257_RS02220, HMPREF9257_RS02180, HMPREF9257_RS02240, HMPREF9257_RS01250, HMPREF9257_RS04905, HMPREF9257_RS02145, HMPREF9257_RS03480, HMPREF9257_RS00305, HMPREF9257_RS02765, HMPREF9257_RS05355, HMPREF9257_RS02815, HMPREF9257_RS02120, HMPREF9257_RS03475, HMPREF9257_RS03470, HMPREF9257_RS02140, HMPREF9257_RS01260, HMPREF9257_RS04605, HMPREF9257_RS02175, HMPREF9257_RS07955, HMPREF9257_RS02150, HMPREF9257_RS00735, HMPREF9257_RS04255, HMPREF9257_RS04525, HMPREF9257_RS01240, HMPREF9257_RS02155, HMPREF9257_RS04425, HMPREF9257_RS02325, HMPREF9257_RS05480, HMPREF9257_RS03595, HMPREF9257_RS05055, HMPREF9257_RS04295, HMPREF9257_RS02110, HMPREF9257_RS04305, HMPREF9257_RS06960, HMPREF9257_RS05470, HMPREF9257_RS02260, HMPREF9257_RS02130, HMPREF9257_RS02185, HMPREF9257_RS02760, HMPREF9257_RS04215, HMPREF9257_RS05050, HMPREF9257_RS02225, HMPREF9257_RS01505, HMPREF9257_RS02160, HMPREF9257_RS00685, HMPREF9257_RS05475, HMPREF9257_RS02170, HMPREF9257_RS06525, HMPREF9257_RS02070, HMPREF9257_RS02115, HMPREF9257_RS04060, HMPREF9257_RS06965, HMPREF9257_RS00720, HMPREF9257_RS02055, HMPREF9257_RS04105, HMPREF9257_RS00690, HMPREF9257_RS02065, HMPREF9257_RS04535, HMPREF9257_RS02195, HMPREF9257_RS02075, HMPREF9257_RS03425, HMPREF9257_RS03420, HMPREF9257_RS06480, HMPREF9257_RS02060, HMPREF9257_RS06180, HMPREF9257_RS00320, HMPREF9257_RS04155, HMPREF9257_RS04090, HMPREF9257_RS07385, HMPREF9257_RS07950, HMPREF9257_RS00260, HMPREF9257_RS07390